A KEGG organism pathway
Organism: Thalassotalea psychrophila (Prokaryotes > Bacteria > other Gammaproteobacteria > Thalassotalea)
The steps and any description are KEGG's general ones. This genome's genes are matched to them by orthology.
Only part of this genome's gene assignments is listed here.

Genes:
* RGQ13_13450: FlgD immunoglobulin-like domain containing protein [K02389]
* rpoD (RGQ13_03730): RNA polymerase primary sigma factor [K03086]

The pathway described above: Flagellar assembly - Thalassotalea psychrophila
KEGG pathway tpsy02040
Class: Cellular Processes > Cell motility
